L-asparagine biosynthesis in Lates calcarifer

Class: Amino-acid biosynthesis. Proteins placed by automatic annotation (unreviewed entries).

Sub-pathway: L-asparagine from L-aspartate (L-Gln route)
Step 1 of 1: asparagine synthase (glutamine-hydrolyzing) (EC 6.3.5.4). Genes: ASNS (A0A4W6CJ08)
  L-aspartate + L-glutamine + ATP + H2O = L-asparagine + L-glutamate + AMP + diphosphate + H(+) [RHEA:12228]
